External stimuli response > toxic compounds > arsenic
Cucumis sativus, MapMan bin assignment (MapMan store resource 536)

Identifier: 26.7.2
Parent bin: External stimuli response > toxic compounds
Child terms with annotated genes: External stimuli response > toxic compounds > arsenic > arsenate reductase (ACR2) (1); External stimuli response > toxic compounds > arsenic > arsenate reductase (HAC1) (1); External stimuli response > toxic compounds > arsenic > glutathione-mediated detoxification (7); External stimuli response > toxic compounds > arsenic > vacuolar sequestration (3)

External stimuli response > toxic compounds > arsenic > arsenate reductase (ACR2) (1):
- csav3_6g040080

External stimuli response > toxic compounds > arsenic > arsenate reductase (HAC1) (1):
- csav3_2g015960

External stimuli response > toxic compounds > arsenic > glutathione-mediated detoxification (7):
csav3_6g007500, csav3_2g002940, csav3_3g035350, csav3_6g007510, csav3_3g035330, csav3_5g006450, csav3_3g035360

External stimuli response > toxic compounds > arsenic > vacuolar sequestration (3):
- csav3_6g003650
- csav3_6g052230
- csav3_6g052240
